Organism: Punica granatum
Source: MapMan bin assignment (PLAZA 5.0)

Genes assigned to this bin (2):
- PGR102G0196
- PGR102G0648

MapMan bin: RNA biosynthesis > transcriptional regulation > transcription factor (DPB3)
Identifier: 15.5.48
Parent bin: RNA biosynthesis > transcriptional regulation
